MapMan bin: Protein translocation > nucleus > nucleocytoplasmic transport > cargo receptor activities > import karyopherin (SAD2/EMA1)
Species: Oryza sativa ssp. indica
Database: MapMan bin assignment (PLAZA 5.0)
Identifier: 23.5.1.2.8
Parent bin: Protein translocation > nucleus > nucleocytoplasmic transport > cargo receptor activities

Genes assigned to this bin (2):
- OsR498G0203791300.01
- OsR498G0408169100.01
